acetyl-CoA biosynthesis (from citrate)

Organism: Zea mays
Source: MaizeCyc Gramene table (computationally predicted pathway/genome database)

Identifier: PWY-5172
Pathway class: Acetyl-CoA Biosynthesis
Evidence in the reference record: computational

Summary (from the reference record of this pathway):
Acetyl-CoA is a central metabolite that plays important roles in many aspects of metabolism. In plants, like in animals, mitochondrial acetyl-CoA feeds into the TCA cycle for the generation of energy and reducing power. In the plastid, acetyl-CoA serves as a substrate for de novo fatty acid biosynthesis. In the plant cell cytosol, acetyl-CoA, its derivative malonyl-CoA to be precise, is a precursor for the synthesis of very long chain fatty acids and many secondary metabolites including flavonoids and terpenoids. The distinct pools of acetyl-CoA are generated via different biosynthetic routes in plants. The mitochondrial and plastid acetyl-CoA pools are derived from pyruvate by pyruvate dehydrogenase complex (see pathway acetyl-CoA biosynthesis (from pyruvate)), whereas, the cytosolic pool is derived from citrate and ATP, catalyzed by ATP-citrate lyase. Besides plants, the pathway for acetyl-CoA biosynthesis from cirate, illustrated here, also occurs in vertebrates. In vertebrates, de novo fatty acid biosynthesis and cholesterol genesis are cytosolic processes. The acetyl-CoA synthesized from citrate in the cytosol feeds into these processes.

Steps:
1. citrate + coenzyme A + ATP => oxaloacetate + acetyl-CoA + phosphate + ADP (EC 2.3.3.8; ATP-CITRATE-PRO-S--LYASE-RXN)
   enzyme: ATP citrate synthase, encoded by GBWI-68882, GBWI-54923, GBWI-52402, GBWI-60280, GBWI-74150, GBWI-74805, GBWI-74153, GBWI-81083, GBWI-74149

Genes (9): GBWI-68882, GBWI-54923, GBWI-52402, GBWI-60280, GBWI-74150, GBWI-74805, GBWI-74153, GBWI-81083, GBWI-74149
